KDO(2)-lipid A biosynthesis in Jannaschia aquimarina

Class: Glycolipid biosynthesis. Proteins placed by automatic annotation (unreviewed entries).

Other members. Genes: acpP_1 (jaqu_10000, A0A0D1EI20)
